Organism: Liquorilactobacillus satsumensis DSM 16230 = JCM 12392. Proteins placed by automatic annotation (unreviewed entries).

Member: tRNA uracil 4-sulfurtransferase (EC 2.8.1.4). Genes: thiI (FD50_GL000941, A0A0R1UXJ0)
  [ThiI sulfur-carrier protein]-S-sulfanyl-L-cysteine + a uridine in tRNA + 2 reduced [2Fe-2S]-[ferredoxin] + ATP + H(+) = [ThiI sulfur-carrier protein]-L-cysteine + a 4-thiouridine in tRNA + 2 oxidized [2Fe-2S]-[ferredoxin] + AMP + diphosphate [RHEA:24176]
  [ThiS sulfur-carrier protein]-C-terminal Gly-Gly-AMP + S-sulfanyl-L-cysteinyl-[cysteine desulfurase] + AH2 = [ThiS sulfur-carrier protein]-C-terminal-Gly-aminoethanethioate + L-cysteinyl-[cysteine desulfurase] + A + AMP + 2 H(+) [RHEA:43340]

Pathway: thiamine diphosphate biosynthesis (cofactor biosynthesis) in Liquorilactobacillus satsumensis DSM 16230 = JCM 12392.
